Protein modification > phosphorylation > protein tyrosine phosphatase (PTP) superfamily > classical PTP phosphatase
Selaginella moellendorffii, MapMan bin assignment (PLAZA 5.0)

Identifier: 18.4.24.1
Parent bin: Protein modification > phosphorylation > protein tyrosine phosphatase (PTP) superfamily

Genes assigned to this bin (5):
SMO115G0188, SMO119G0089, SMO166G0076, SMO347G0125, SMO351G0156
